Tetrahydrofolate interconversion in Paracoccus litorisediminis

Class: One-carbon metabolism. Proteins placed by automatic annotation (unreviewed entries).

Member: glycine hydroxymethyltransferase (EC 2.1.2.1); D-alanine 2-hydroxymethyltransferase (EC 2.1.2.7). Genes: glyA (GL300_02815, A0A844HGW1)
  (6R)-5,10-methylene-5,6,7,8-tetrahydrofolate + glycine + H2O = (6S)-5,6,7,8-tetrahydrofolate + L-serine [RHEA:15481]
  (6R)-5,10-methylene-5,6,7,8-tetrahydrofolate + D-alanine + H2O = 2-methylserine + (6S)-5,6,7,8-tetrahydrofolate [RHEA:10064]
Member: methylenetetrahydrofolate reductase (NADH) (EC 1.5.1.54); methylenetetrahydrofolate reductase [NAD(P)H] (EC 1.5.1.20). Genes: metF (GL300_05100, A0A844HFN4)
  (6S)-5-methyl-5,6,7,8-tetrahydrofolate + NAD(+) = (6R)-5,10-methylene-5,6,7,8-tetrahydrofolate + NADH + H(+) [RHEA:19821]
Member: formate--tetrahydrofolate ligase (EC 6.3.4.3). Genes: fhs (GL300_12225, A0A844HJC4)
  (6S)-5,6,7,8-tetrahydrofolate + formate + ATP = (6R)-10-formyltetrahydrofolate + ADP + phosphate [RHEA:20221]
Member: methenyltetrahydrofolate cyclohydrolase (EC 3.5.4.9); methylenetetrahydrofolate dehydrogenase (NADP(+)) (EC 1.5.1.5). Genes: folD (GL300_07520, A0A844HJ52), folD (GL300_23740, A0A844HSY2)
  (6R)-5,10-methenyltetrahydrofolate + H2O = (6R)-10-formyltetrahydrofolate + H(+) [RHEA:23700]
  (6R)-5,10-methylene-5,6,7,8-tetrahydrofolate + NADP(+) = (6R)-5,10-methenyltetrahydrofolate + NADPH [RHEA:22812]
